OBART01G04470 targets (part 7 of 7)
Oryza barthii, PlantRegMap

Method: promoter scan with the factor's binding motif, no further support

Genes with the motif in their promoter, continued:
OBART03G32170 OBART06G10450 OBART03G06290 OBART07G25460 OBART09G16740 OBART11G02780 OBART10G12530 OBART04G04660 OBART01G35720 OBART08G19780 OBART07G16420 OBART03G34450 OBART12G13650 OBART06G27080 OBART02G25500 OBART01G43570 OBART08G22310 OBART07G06010 OBART07G01190 OBART08G15290 OBART02G15660 OBART02G37220 OBART01G09180 OBART12G03510 OBART05G09430
OBART02G25760 OBART02G03280 OBART03G27640 EPlOBAG00000000683 OBART01G29230 OBART02G17550 OBART05G07630 OBART11G04070 OBART12G09250 OBART12G18840 OBART11G11690 OBART06G16380 OBART03G29980 OBART10G17250 OBART05G03960 OBART03G12440 OBART11G09280 OBART08G13210 OBART08G18780 OBART05G25230 OBART03G14110 EPlOBAG00000002188 OBART02G28310 OBART05G10740 OBART05G18580
OBART06G27700 OBART08G23330 OBART02G14040 OBART02G17820 OBART11G10030 OBART11G20240 OBART01G13840 OBART09G08680 OBART10G00240 OBART07G19400 OBART07G15190 OBART02G32370 OBART01G04500 OBART01G21520 OBART07G18290 OBART02G09260 OBART03G40820 OBART10G01380 OBART05G14150 OBART03G07890 OBART11G13540 OBART02G00030 OBART02G13240 OBART12G12090 OBART04G23060
OBART03G28450 OBART03G02300 OBART09G08110 OBART03G19690 OBART02G07670 OBART10G17010 OBART03G04940 OBART02G22700 OBART07G17320 OBART02G35050 OBART12G10730 OBART07G03430 EPlOBAG00000000228 OBART11G10630 OBART01G17930 OBART10G09120 OBART08G16930 OBART03G29680 OBART03G41230 OBART10G19010 OBART08G06070 OBART08G08210 OBART09G08530 OBART02G27580 OBART09G00640
OBART07G06630 OBART08G09740 OBART02G07680 OBART06G23330 OBART06G07420 OBART07G05550 OBART01G29820 OBART04G15840 OBART03G39720 OBART09G02110 OBART04G00860 OBART05G13820 OBART10G15520 OBART01G29030 OBART11G15520 OBART04G07200 OBART03G01610 OBART03G35550 OBART06G13150 OBART12G02910 OBART04G29780 OBART02G09620 OBART08G00200 OBART03G32890 OBART10G15820
OBART06G14850 OBART01G13010 OBART04G22880 OBART05G25390 OBART01G44960 OBART08G10560 OBART11G00490 OBART06G10640 OBART01G14650 EPlOBAG00000002265 OBART08G08350 OBART07G14860 OBART11G03560 OBART10G11660 OBART08G17660 OBART03G25530 OBART01G17740 OBART09G16370 OBART05G16420 OBART07G06240 OBART02G11350 OBART02G14340 OBART03G26370 OBART03G40250 OBART07G17720
OBART07G21980 OBART11G00990 OBART05G18210 OBART02G37900 OBART01G43560 OBART03G19460 EPlOBAG00000002556 OBART01G04040 OBART09G11050 OBART01G28080 OBART10G15850 OBART04G14760 OBART08G23310 OBART09G20140 OBART08G09610 OBART09G14370 OBART10G02900 OBART04G07760 OBART03G11430 OBART05G26780 OBART08G15730 OBART01G00070 OBART04G23590 OBART06G05100 OBART06G23030
OBART05G07930 OBART06G14010 OBART03G07610 OBART04G27030 OBART05G22810 OBART05G24870 OBART01G24670 OBART02G14170 OBART03G17590 OBART12G13280 OBART05G24800 OBART06G08590 OBART03G28220 OBART01G25430 OBART04G28760 OBART08G15040 OBART04G01760 OBART06G23240 OBART01G03670 OBART03G32280 OBART03G28890 OBART06G22290 OBART02G00020 OBART01G08980 OBART11G15350
OBART09G15810 OBART01G06980 OBART01G19070 OBART02G31950 OBART12G07190 OBART12G17820 OBART08G21170 OBART04G29770 OBART11G19160 OBART05G27120 OBART10G15940 OBART11G18100 OBART03G30290 OBART03G24950 OBART06G04050 OBART11G23640 OBART04G11490 OBART10G12140 OBART12G04000 OBART02G00530 OBART06G01100 OBART09G14530 OBART02G02760 OBART09G04740 OBART04G18250
OBART05G16090 OBART06G11940 OBART11G01330 OBART04G04340 OBART03G36830 OBART03G18240 OBART05G00040 OBART08G00340 OBART06G14640 OBART06G21300 OBART06G27440 OBART03G17240 OBART11G20520 OBART06G27420 OBART09G00260 OBART06G07960 OBART02G17790 OBART03G00370 OBART02G06360 OBART04G07420 OBART09G03260 OBART11G12650 OBART04G28440 OBART03G18250 OBART05G04920
OBART02G02830 OBART02G34140 OBART09G09000 OBART11G18870 OBART07G19310 OBART04G22000 OBART04G00230 OBART04G09880 OBART07G05410 OBART05G11150 OBART06G00060 OBART07G08850 OBART09G08300 OBART11G16770 OBART01G39690 OBART05G13390 OBART04G27440 OBART10G12810 OBART02G14600 OBART12G17250 OBART05G09580 OBART04G21210 OBART06G26850 OBART04G21400 OBART12G19360
OBART07G12710 OBART01G36830 OBART05G11680 OBART11G08090 OBART01G26950 OBART11G22010 OBART06G26700 OBART02G06390 OBART06G26930 OBART04G13960 OBART10G04180 OBART05G25590 OBART03G17760 OBART07G04960 OBART06G10730 OBART08G13290 OBART06G18690 OBART01G43980 OBART02G35170 OBART03G28090 OBART01G01390 OBART03G32910 OBART11G05990 OBART01G31590 OBART07G12650
OBART08G19580 OBART03G18500 OBART11G22550 OBART01G41140 OBART12G01070 OBART06G00870 OBART07G04330 OBART07G23810 OBART07G04110 OBART12G16170 OBART05G23280 OBART01G11170 OBART05G17990 OBART02G30690 OBART03G37240 OBART08G18290 OBART01G09310 OBART01G12300 OBART03G09390 OBART02G00010 OBART06G05650 OBART02G03900 OBART08G13770 OBART02G17410 OBART04G07780
OBART03G09630 OBART01G12130 OBART10G05640 OBART03G39670 OBART06G24800 OBART08G06490 OBART03G10890 OBART08G02240 OBART03G19130 OBART07G26000 OBART01G34180 OBART04G17410 EPlOBAG00000002605 OBART04G02740 OBART10G09490 OBART08G22260 OBART05G09990 OBART07G24770 OBART08G18370 OBART02G09660 OBART09G18190 OBART05G05740 OBART12G16310 OBART10G19340 OBART06G08990
OBART10G14930 OBART08G13940 OBART10G04190 OBART03G23770 OBART08G15330 OBART11G07950 OBART09G11530 OBART04G15560 OBART03G08320 OBART05G16220 OBART01G10930 OBART09G00540 OBART02G17190 OBART02G04050 OBART06G14790 OBART07G21710 OBART05G09640 OBART12G16220 OBART11G03900 EPlOBAG00000001095 OBART06G24250 OBART12G16140 OBART07G10090 OBART12G14120 OBART04G23290
OBART03G22430 OBART05G17810 OBART12G10190 OBART07G24980 OBART03G14160 OBART08G23520 OBART09G20160 OBART06G20420 OBART01G42340 OBART01G15450 OBART02G17730 OBART02G36280 OBART05G04360 OBART02G17830 OBART03G01220 OBART03G41190 OBART01G23770 OBART02G24070 OBART03G21680 OBART08G10610 OBART03G39460 OBART10G07410 OBART01G01820 EPlOBAG00000001970 OBART12G06200
OBART01G22330 OBART01G05910 OBART11G18830 OBART05G21620 OBART05G16810 OBART05G28270 OBART04G19970 OBART06G21240 OBART01G27640 OBART11G13040 OBART03G20440 OBART11G06460 OBART03G39630 OBART01G09170 OBART03G34100 OBART06G06630 OBART09G18080 OBART10G09110 OBART01G12380 OBART06G11770 OBART01G21300 OBART03G18210 OBART05G01390 OBART09G13100 OBART03G38040
OBART11G16540 OBART02G23760 OBART02G29350 OBART12G10680 OBART02G11100 EPlOBAG00000000365 OBART11G19850 OBART09G04400 OBART03G35830 OBART12G13870 OBART04G30730 OBART02G33160 OBART05G04770 OBART04G29330 OBART01G44390 OBART08G14120 OBART02G35950 OBART02G06750 OBART01G06630 OBART05G19960 OBART04G18230 OBART04G30230 OBART02G24890 OBART05G23390 OBART09G16620
OBART06G25220 OBART08G23420 OBART08G23980 OBART02G25870 OBART05G27670 OBART05G20260 OBART02G02540 OBART03G12680 OBART06G20040 OBART02G10730 OBART08G21570 OBART11G16530 OBART07G02750 OBART04G28540 OBART01G13050 OBART08G16690 OBART02G04000 OBART04G02830 OBART08G04000 OBART01G31120 OBART09G07980 OBART02G12780 OBART09G02750 OBART09G10300 OBART10G13770
OBART06G18120 OBART01G17150 OBART06G08150 OBART07G22060 OBART01G06610 OBART07G14220 OBART09G08330 OBART10G12480 OBART01G43930 OBART02G02950 OBART02G34840 OBART03G19530 OBART04G01080 OBART04G04030 OBART03G13840 OBART03G25650 OBART03G08230 OBART04G16800 OBART01G15920 OBART01G30260 OBART01G17650 OBART06G10630 OBART03G24490 OBART01G21350 OBART02G32000
OBART04G14900 OBART07G15670 OBART11G21820 OBART02G22540 OBART01G41460 OBART11G18230 EPlOBAG00000000432 OBART10G04560 OBART05G10610 OBART11G11780 OBART05G10110 OBART02G04510 OBART09G07700 OBART01G21740 OBART05G09450 OBART03G40220 OBART01G15480 OBART02G00320 OBART07G17180 OBART08G10180 OBART06G16330 OBART04G03850 OBART04G14350 OBART09G19110 OBART03G22130
OBART05G24760 OBART10G02430 OBART05G23300 OBART08G02190 OBART01G26070 OBART05G02500 OBART01G16070 OBART08G06400 OBART02G00760 EPlOBAG00000000713 OBART05G12970 OBART04G26690 OBART10G16750 OBART05G01440 OBART02G31830 EPlOBAG00000000319 OBART12G18610 OBART02G29740 OBART05G17100 OBART01G38990 OBART06G27400 OBART04G29890 OBART04G05960 OBART11G07460 OBART12G04040
OBART03G11550 OBART01G36460 OBART10G11480 OBART05G10160 OBART01G02170 OBART06G27310 OBART11G16030 OBART08G16880 OBART04G23180 OBART02G14750 OBART08G20590 OBART12G18140 OBART06G12250 OBART08G03390 OBART07G13360 OBART11G20300 OBART02G02980 OBART05G14700 OBART07G20330 OBART05G02020 OBART02G20230 OBART01G42770 OBART08G03180 OBART05G04970 OBART05G16170
OBART01G04880 OBART02G10600 OBART06G00640 OBART05G03710 OBART07G05420 OBART02G02220 OBART08G13070 OBART02G24460 OBART12G06700 OBART01G18460 OBART04G14520 OBART04G22270 OBART10G02390 OBART09G11870 OBART12G18240 OBART01G13200 OBART06G12640 OBART02G34550 OBART05G13060 OBART03G18070 OBART06G05340 OBART04G10170 OBART02G21180 OBART03G20470 OBART03G14220
OBART04G00870 OBART08G21530 OBART06G19780 OBART01G16580 OBART07G24870 OBART06G22260 OBART04G12860 OBART07G07870 OBART07G12160 OBART02G02390 OBART03G12560 OBART12G09380 OBART03G17330 OBART09G12810 OBART09G09040 OBART10G09380 OBART08G03500 OBART04G29620 OBART05G01180 OBART01G07430 OBART07G12790 OBART06G25300 EPlOBAG00000002740 OBART03G21710 OBART12G15530
OBART01G05580 OBART11G05610 OBART04G21100 OBART04G21840 OBART05G04960 OBART08G15660 PSD2 OBART08G07870 OBART05G13550 OBART11G03170 OBART03G10820 OBART07G00100 OBART08G12830 OBART08G10630 OBART05G13410 OBART05G06920 OBART06G23120 OBART10G12110 OBART08G13870 OBART07G03110 OBART07G13250 OBART02G00570 OBART06G14060 OBART02G08950 OBART06G08650
OBART09G03580 OBART02G33850 OBART08G16520 OBART04G28490 OBART08G02590 OBART03G01010 OBART03G23580 OBART03G07460 OBART10G00360 OBART01G25720 OBART03G39120 OBART11G00400 OBART08G22350 OBART08G14990 EPlOBAG00000002379 OBART09G16030 OBART01G27360 OBART08G12570 OBART03G16330 OBART07G20570 OBART05G11580 OBART08G14490 OBART08G17980 OBART02G20680 OBART10G14890
OBART10G16100 OBART03G09720 OBART02G04040 OBART06G07510 OBART12G01820 OBART06G01530 OBART03G00820 OBART07G06720 OBART08G01830 OBART05G05610 OBART09G08030 OBART06G16970 OBART07G13960 OBART08G15950 OBART09G16820 OBART03G37060 OBART05G14170 OBART07G24460 OBART11G17120 OBART11G18030 OBART02G10470 OBART11G15700 OBART01G42600 OBART03G07850 OBART11G06760
OBART07G21340 OBART07G21290 OBART07G03560 OBART06G05270 OBART11G19920 OBART05G20400 OBART01G43510 OBART06G22830 OBART04G28250 OBART03G40130 OBART08G00890 OBART02G13580 OBART09G17350 OBART10G01000 OBART12G17690 OBART12G15210 OBART05G21250 OBART02G20170 OBART01G01960 OBART02G23840 OBART05G25420 OBART04G20290 OBART01G38820 OBART04G26340 OBART03G38000
OBART06G01110 OBART06G19750 OBART01G29950 OBART03G07120 OBART03G18380 OBART06G05240 OBART02G11620 OBART03G00890 OBART07G24820 OBART03G38850 OBART04G05520 OBART01G28750 OBART08G07910 OBART06G06600 OBART02G36980 OBART11G01260 OBART01G05250 OBART02G11580 OBART02G23280 OBART12G05430 OBART07G03510 OBART04G27520 OBART02G14950 OBART11G06190 OBART05G19080
OBART01G07770 OBART12G04370 OBART10G09350 OBART07G03360 OBART03G24980 OBART03G01550 OBART02G30470 OBART07G02460 OBART02G31250 OBART04G24540 OBART07G03030 OBART03G25750 OBART12G16900 OBART06G01400 OBART07G17170 OBART06G23080 OBART11G21690 OBART05G24020 OBART02G20530 OBART12G18010 OBART04G29440 OBART11G12130 OBART12G06940 OBART01G36310 OBART06G27200
OBART04G14800 OBART03G07780 OBART01G10010 OBART11G19120 OBART11G02090 OBART11G01510 OBART04G29740 OBART03G41760 OBART03G34650 OBART12G07390 OBART07G04490 OBART07G04080 OBART02G01590 OBART09G18980 OBART07G02530 OBART01G18670 OBART11G01650 OBART07G12930 OBART10G02770 OBART01G01690 OBART06G06770 OBART08G13370 OBART12G03620 OBART08G04810 OBART03G32220
OBART10G17770 EPlOBAG00000002322 OBART10G16260 OBART07G24630 OBART04G14050 OBART01G24530 OBART04G23580 OBART09G19360 OBART05G06690 OBART06G09920 OBART08G03200 OBART06G25180 OBART10G08360 OBART11G18720 EPlOBAG00000002812 OBART08G18410 OBART03G30110 OBART05G25090 OBART02G22310 OBART02G13590 OBART10G15410 OBART11G18520 OBART04G25940 OBART02G34090 OBART01G21820
OBART07G01920 OBART02G13440 OBART09G17210 OBART07G19760 OBART10G17410 OBART07G24860 OBART06G21080 OBART10G12720 OBART12G18400 OBART01G29240 OBART09G14680 OBART03G29040 OBART07G09680 OBART01G37250 OBART08G19770 OBART08G05540 OBART08G17110 OBART05G22180 OBART11G16060 OBART06G26660 OBART04G13220 OBART04G29520 EPlOBAG00000002199 OBART01G39800 OBART08G08040
OBART10G02010 OBART06G21330 OBART05G17070 OBART08G11150 OBART01G08580 OBART01G32710 EPlOBAG00000001096 OBART11G05400 OBART10G09830 OBART03G05270 OBART09G11450 OBART04G17390 OBART02G35700 OBART05G05100 OBART11G16740 OBART12G02740 OBART02G30330 OBART10G09170 OBART01G16330 OBART03G10040 OBART01G28290 OBART08G09060 OBART11G17520 OBART07G01950 OBART06G06300
OBART05G18640 OBART01G06820 OBART02G00240 OBART05G21380 OBART06G25520 OBART08G10700 OBART08G14460 OBART06G11700 OBART02G01630 OBART04G18200 OBART03G29210 OBART08G05020 OBART09G09190 OBART08G10240 OBART12G04860 OBART12G14910 OBART03G39980 OBART06G19050 OBART06G03250 OBART06G26100 OBART01G06040 OBART01G24310 OBART10G12360 OBART05G20940 OBART06G08440
OBART03G21700 OBART10G02650 OBART01G08690 OBART11G19870 OBART12G13860 OBART03G40410 OBART05G01330 OBART05G20390 OBART01G23360 OBART06G13110 OBART05G10640 OBART02G27350 OBART03G23990 OBART04G28570 OBART01G13360 OBART11G19720 OBART04G00170 OBART11G18000 OBART07G20060 OBART10G01020 OBART06G15300 OBART06G07950 OBART09G18610 OBART02G03670 OBART03G09060
OBART01G12610 OBART08G10280 OBART06G13030 OBART01G23430 OBART01G25470 OBART03G02870 OBART03G20090 OBART09G07920 OBART12G06740 OBART06G02320 OBART06G17880 OBART05G12540 OBART07G13370 OBART08G17430 OBART10G02990 OBART03G23670 OBART03G04620 OBART12G17410 OBART01G40530 OBART03G27550 OBART05G13560 OBART02G08000 OBART05G25310 OBART09G02510 OBART12G15440
OBART02G05580 OBART01G01610 OBART07G19190 OBART01G22380 OBART09G13480 OBART04G05180 OBART09G17100 OBART05G06960 OBART11G03270 OBART04G27640 OBART06G09570 OBART05G01020 OBART05G10990 OBART07G27050 OBART02G19120 OBART04G30890 OBART11G02100 OBART06G00680 OBART04G18060 OBART02G12820 OBART03G20880 OBART11G09080 OBART09G10070 OBART04G30350 OBART04G21290
OBART02G01260 OBART02G07520 MED20 EPlOBAG00000002805 OBART06G25780 OBART01G02690 OBART01G30980 OBART10G00410 OBART01G03450 OBART02G07800 OBART02G14660 EPlOBAG00000000593 OBART08G04640 OBART07G07710 OBART07G01630 OBART06G06320 OBART12G00730 OBART06G25540 OBART01G10990 OBART03G34020 OBART11G08310 OBART01G29870 OBART07G12820 OBART06G21980 OBART01G13920
OBART10G15240 OBART01G22020 OBART03G00270 OBART01G23680 OBART12G20050 OBART08G19440 EPlOBAG00000000483 OBART08G09360 OBART03G08500 OBART03G32870 OBART09G14860 OBART12G12230 OBART05G16060 OBART06G09880 OBART03G22100 OBART10G13840 OBART02G05600 OBART08G17320 OBART09G18960 OBART02G09900 OBART04G25130 OBART05G21310 OBART03G22330 OBART06G17750 OBART08G15370
EPlOBAG00000000700 OBART05G00250 OBART07G08530 OBART06G05660 OBART12G19540 OBART08G13360 OBART10G07850 OBART05G02050 OBART04G30560 OBART01G45930 OBART12G01250 OBART05G19530 OBART03G23960 OBART05G08870 OBART06G22720 OBART02G21310 OBART01G01740 OBART01G41120 OBART02G08740 OBART05G17680 OBART03G28750 OBART08G18270 OBART07G00720 OBART05G24190 OBART06G27360
OBART05G27750 OBART09G20290 OBART06G10750 OBART05G14210 OBART03G21900 OBART03G13440 OBART11G06990 OBART02G15330 OBART07G07410 OBART10G10940 OBART06G21230 OBART08G10490 OBART09G13410 OBART07G23610 OBART02G28530 OBART03G22670 OBART07G17340 OBART03G12940 OBART01G36220 OBART11G21660 OBART02G12140 OBART04G04560 EPlOBAG00000002539 OBART04G16370 OBART09G04800
OBART01G01220 EPlOBAG00000000382 OBART01G41410 EPlOBAG00000001862 OBART06G23290 OBART08G18490 EPlOBAG00000002298 OBART01G05620 OBART04G15070 OBART05G01520 OBART11G10850 OBART01G39270 OBART02G37210 OBART05G01260 OBART05G15110 OBART06G02960 OBART08G20790 OBART06G18980 OBART01G09010 OBART08G20060 OBART01G06400 OBART04G12630 OBART05G06510 OBART07G20800 OBART03G20010
OBART01G11720 OBART01G32820 OBART12G13390 OBART04G24180 OBART02G08240 OBART10G07070 OBART08G02260 OBART01G05520 OBART05G18840 OBART01G04200 OBART06G02260 OBART01G25700 OBART03G01460 OBART07G03290 OBART02G04420 OBART06G11200 OBART06G06200 OBART06G24130 OBART02G09300 OBART03G08830 OBART07G25210 OBART02G01980 OBART02G27530 OBART11G12060 OBART03G34230
OBART04G16010 OBART06G24500 OBART03G41780 OBART05G18280 OBART01G31150 OBART05G03440 OBART12G17240 OBART01G39760 OBART08G13930 OBART01G37390 OBART08G14910 OBART11G13960 OBART10G00620 OBART01G18640 OBART01G15360 OBART05G06800 OBART05G00380 OBART08G17800 OBART04G06050 OBART01G02930 OBART03G11200 OBART06G25350 OBART06G25280 OBART12G16320 OBART12G04830
OBART02G30650 OBART11G07750 OBART02G13110 OBART03G13370 OBART10G08580 OBART07G07200 OBART05G23550 OBART10G18430 OBART04G13840 OBART05G02380 OBART06G06730 OBART09G05060 OBART02G02530 OBART03G36700 OBART02G30980 OBART01G28450 OBART09G12520 OBART12G02620 OBART03G40150 OBART12G03290 OBART11G10920 OBART02G28270 OBART03G35900 EPlOBAG00000000093 OBART01G00970
OBART05G15790 OBART12G15830 OBART12G18920 OBART01G21130 OBART07G03260 EPlOBAG00000001416 OBART08G18210 OBART11G00560 OBART01G12580 OBART03G00420 OBART01G19540 OBART04G03330 OBART05G16130 OBART01G39090 OBART05G12350 OBART02G14480 OBART11G17200 OBART09G18570 OBART01G06700 OBART12G18160 OBART09G11670 OBART06G26020 OBART01G05230 OBART07G19930 OBART03G34990
OBART01G34140 OBART05G21290 OBART01G23670 OBART07G25510 OBART01G02000 OBART09G08160 OBART05G16030 OBART05G25700 OBART02G00400 OBART07G26110 OBART05G11650 OBART04G11510 OBART09G00130 OBART08G12790 OBART10G03410 OBART01G06360 OBART01G13930 OBART01G29380 OBART03G10950 OBART02G07560 OBART10G19140 OBART04G02630 OBART04G13540 OBART03G00130 OBART03G31970
OBART03G11710 OBART07G13080 OBART11G15810 OBART06G06240 OBART08G01030 OBART11G17810 OBART01G07360 OBART03G34460 OBART06G12670 OBART03G21720 OBART05G21660 OBART01G15330 OBART05G17420 OBART01G45570 OBART10G02940 OBART10G04250 OBART04G25890 OBART06G22890 OBART08G17020 OBART06G13580 OBART04G00730 OBART08G05110 OBART03G07090 OBART12G18980 OBART02G19270
OBART02G26210 OBART01G41530 OBART08G16150 OBART10G19400 OBART12G03080 OBART05G07610 OBART12G20110 OBART04G07530 OBART07G19440 OBART01G38090 OBART03G36910 OBART02G07000 OBART01G38920 OBART03G30980 OBART02G25060 OBART04G12190 OBART02G24730 OBART06G00590 OBART11G13680 OBART02G25640 OBART01G38680 OBART03G09790 OBART05G18390 OBART03G17350 OBART06G25020
OBART01G02510 OBART05G01270 OBART01G42250 OBART01G16700 OBART04G14070 OBART03G17780 OBART08G00600 OBART07G14050 OBART06G11840 OBART10G07120 OBART01G05490 OBART01G25010 OBART03G20320 OBART07G16800 OBART10G16020 OBART08G17300 OBART11G19730 OBART11G17700 OBART06G03950 OBART03G20490 OBART11G09560 OBART06G18850 OBART05G19010 OBART11G05930 OBART01G03150
OBART04G30370 OBART01G02030 OBART04G11390 OBART12G06320 OBART03G26970 OBART05G07450 OBART02G37420 OBART05G01630 OBART11G12970 OBART07G08150 OBART04G16500 OBART08G15560 OBART01G43280 OBART04G16490 OBART08G23830 OBART04G13690 OBART01G39190 OBART07G26850 OBART12G09420 OBART02G02570 OBART06G09020 OBART03G21300 OBART06G03890 OBART03G17770 OBART03G24590
OBART01G30210 OBART09G04390 OBART06G00020 OBART12G08760 OBART12G01110 OBART08G07000 OBART10G00970 OBART06G07530 OBART02G12470 OBART01G10880 OBART05G23860 OBART07G10230 OBART12G18720 OBART11G09400 OBART01G24920 OBART08G12040 OBART06G26080 OBART03G18710 OBART09G17650 OBART05G26870 OBART09G00280 OBART03G02150 OBART05G11500 OBART08G20560 OBART07G08870
OBART01G42930 OBART03G28350 OBART05G00880 OBART03G32480 OBART10G07640 OBART04G18300 OBART07G09830 OBART12G01750 OBART01G37850 OBART12G19160 PURA OBART01G15320 OBART02G09680 OBART10G15990 OBART04G11280 OBART02G12710 OBART01G44730 OBART03G00100 OBART05G05140 OBART08G17680 OBART02G04730 OBART03G38930 OBART01G30990 OBART10G13030 OBART01G20490
OBART11G18980 OBART06G24730 OBART06G25380 OBART12G12360 OBART10G15230 OBART11G14440 OBART06G11790 OBART03G06720 OBART12G10010 OBART02G33860 OBART08G02680 OBART11G07140 OBART01G18890 OBART11G10460 OBART01G04630 OBART08G02210 OBART05G06130 OBART01G19420 EPlOBAG00000002209 OBART03G19660 OBART03G07330 OBART08G03090 OBART04G00520 OBART06G15070 OBART03G25350
OBART03G05050 OBART03G11100 OBART04G22050 OBART07G25860 OBART11G01820 OBART02G04580 OBART01G02890 OBART11G18400 OBART04G07130 OBART02G35370 OBART06G08200 OBART08G01280 OBART03G19150 OBART03G30590 OBART07G05990 OBART07G20940 OBART06G12500 OBART03G04800 OBART02G15900 OBART04G03650 OBART02G10590 OBART06G21420 OBART06G11810 OBART03G05510 OBART07G26130
OBART06G13720 OBART12G08930 OBART01G12330 OBART03G27150 OBART02G22020 OBART10G16530 OBART02G20210 OBART03G36570 OBART09G04540 OBART05G24420 OBART12G17890 OBART11G00540 OBART06G24860 OBART06G00710 OBART11G03640 OBART02G05260 OBART01G30640 OBART05G05060 OBART10G15710 OBART07G00130 OBART08G19280 OBART01G38400 OBART01G10570 OBART03G29450 OBART11G15670
OBART01G35840 OBART07G24080 OBART05G15900 OBART04G00910 OBART03G14800 OBART04G17060 OBART05G28200 OBART03G10340 OBART07G07020 OBART04G29100 OBART06G19690 OBART11G02950 OBART09G15090 OBART03G05970 OBART04G16360 OBART01G07600 OBART10G04410 OBART10G09650 OBART06G04940 OBART04G16750 OBART01G16980 OBART01G29160 OBART12G12300 OBART02G01770 OBART10G19870
OBART02G18490 OBART03G31250 OBART04G02930 OBART02G06900 OBART06G26380 OBART11G22850 OBART02G18760 OBART04G00160 OBART07G16300 OBART04G07490 EPlOBAG00000000712 OBART08G04980 OBART02G32240 OBART07G09410 OBART11G14830 OBART04G11710 OBART07G05830 OBART06G01300 OBART02G38040 OBART01G36280 OBART03G35790 OBART01G10150 OBART06G18290 OBART08G21930 OBART05G05350
OBART02G30810 OBART04G20090 OBART05G26440 OBART09G02880 OBART06G03180 OBART09G05310 OBART03G03290 OBART06G27550 OBART02G31530 OBART01G31330 OBART05G15290 OBART07G12410 OBART11G10180 OBART07G13120 OBART10G11090 OBART02G20980 OBART04G25620 OBART01G04270 OBART07G17670 OBART06G01360 OBART10G17680 OBART04G02780 OBART06G18230 OBART03G35270 OBART05G13320
OBART01G34190 OBART08G23150 OBART05G13180 OBART07G13060 OBART12G17930 OBART01G14620 OBART11G22760 OBART07G04970 OBART01G05270 OBART01G26480 OBART10G06840 OBART02G11000 OBART07G16670 OBART04G03000 OBART06G27060 OBART01G31040 OBART05G00770 OBART03G39410 OBART08G11680 OBART12G14250 OBART10G13100 OBART02G24340 OBART10G10590 OBART02G11980 OBART07G02320
OBART08G16490 OBART08G03190 OBART07G15260 OBART01G18810 OBART07G22560 OBART01G04800 OBART06G05630 OBART05G25780 OBART09G11590 OBART02G17020 OBART02G31720 OBART01G36940 OBART01G33720 OBART01G41700 OBART06G26810 OBART10G08800 OBART01G40440 OBART05G07250 OBART08G16980 OBART01G14020 OBART08G13960 OBART09G15640 OBART02G09000 OBART12G03580 OBART01G13810
OBART06G24880 OBART01G07900 OBART09G15690 OBART02G15030 OBART02G28080 OBART03G04790 EPlOBAG00000000438 OBART08G01910 OBART07G23250 OBART08G13740 OBART05G13490 OBART01G10000 OBART09G17610 OBART01G00520 OBART10G12040 OBART04G10310 OBART03G21270 OBART06G04170 OBART01G30340 OBART06G28410 OBART09G10370 OBART02G22410 OBART04G25540 OBART01G24000 OBART03G35350
OBART02G14400 OBART11G20100 OBART06G01490 OBART04G25720 OBART10G14080 OBART01G42000 OBART01G40370 OBART07G04760 OBART05G26840 OBART03G00970 OBART08G17490 OBART09G06240 OBART09G14080 OBART02G00620 OBART04G08430 OBART02G19550 OBART03G36880 OBART12G13660 OBART02G26690 OBART03G27700 OBART07G16810 OBART06G01430 OBART05G06820 OBART12G03750 OBART01G28110
OBART02G15430 OBART12G04320 OBART03G06300 OBART01G33760 OBART03G08740 OBART07G25640 OBART01G36730 OBART03G31210 OBART02G28670 OBART06G20930 OBART02G12480 OBART03G38140 OBART02G22490 OBART04G29120 OBART07G25430 OBART11G08340 OBART04G28270 OBART02G35720 OBART10G09460 OBART12G04180 OBART05G20800 OBART07G14610 OBART06G22520 OBART11G18630 OBART09G11040
OBART02G26590 OBART01G29530 OBART12G06710 OBART05G17040 OBART09G15060 OBART01G25290 OBART08G18330 OBART12G13360 OBART01G00640 OBART02G20040 OBART01G06480 OBART06G18310 OBART02G30860 OBART08G13230 OBART07G09210 OBART03G33390 OBART08G12450 OBART03G15660 OBART03G37620 OBART08G21830 OBART05G24770 OBART07G23310 OBART02G32640 OBART12G03070 MLO
OBART05G19070 OBART01G20740 OBART08G04520 OBART06G22300 OBART12G16270 OBART01G37160 OBART11G12040 OBART12G19420 OBART01G44500 OBART09G09130 OBART07G09120 OBART03G15640 OBART05G19330 OBART01G12390 OBART05G20360 OBART04G14580 OBART03G32670 OBART12G00420 OBART03G34380 OBART03G39270 OBART06G24850 OBART02G00550 OBART03G35800 OBART01G32120 OBART11G10500
OBART01G40390 OBART01G40820 OBART01G08260 OBART03G16860 OBART08G00860 OBART09G15560 OBART07G20440 OBART02G21170 OBART07G13910 OBART09G16630 OBART02G15160 OBART06G03520 OBART08G21150 OBART07G08910 OBART04G02230 OBART07G11290 OBART06G16090 OBART01G29600 OBART06G01210 OBART03G39500 OBART02G17910 OBART10G10760 OBART07G27070 EPlOBAG00000002196 OBART07G26730
OBART03G14140 OBART05G06630 OBART11G10530 OBART05G03730 OBART02G29450 OBART07G21380 OBART02G03550 OBART07G17260 OBART01G11480 OBART01G33470 OBART06G07700 OBART04G16190 OBART04G19340 OBART06G10420 OBART07G03990 OBART01G15190 OBART03G10660 OBART10G15190 OBART02G35450 OBART05G28290 OBART06G09910 OBART02G09540 OBART01G19610 OBART08G20340 OBART06G20470
OBART04G22630 OBART11G15710 OBART07G16910 OBART12G08620 OBART10G09190 OBART12G11860 OBART02G26460 OBART04G22380 OBART10G03350 OBART09G07110 OBART03G34870 OBART01G23630 OBART02G03150 OBART01G04170 OBART02G01500 OBART06G27230 OBART08G05290 OBART12G19450 OBART06G04510 OBART07G14580 OBART03G00780 OBART12G13430 OBART02G00640 OBART02G14180 OBART03G27250
OBART03G04280 OBART03G35570 OBART08G12110 OBART02G06910 OBART05G24110 OBART02G04010 OBART03G12580 OBART02G10750 OBART04G09590 OBART04G08450 OBART02G10850 OBART06G10940 OBART01G29960 OBART02G12810 OBART02G11510 OBART06G11550 OBART02G03850 OBART03G25870 OBART07G26680 OBART06G05570 OBART10G16680 OBART06G08630 OBART01G45010 OBART05G27570 OBART07G24120
OBART04G14320 OBART08G18250 OBART08G19610 OBART12G18050 OBART10G02250 OBART06G02880 OBART06G07310 OBART02G17770 OBART04G28850 OBART01G29740 OBART05G18440 OBART02G18600 OBART01G37660 OBART11G15630 OBART02G01540 OBART06G14170 OBART08G07790 OBART04G07170 OBART02G10960 OBART01G38180 EPlOBAG00000000507 OBART03G36470 OBART08G01790 OBART05G01930 OBART02G13900
OBART10G12540 OBART01G19440 OBART07G21540 OBART05G24960 OBART12G10350 OBART12G03380 OBART01G15840 OBART09G11480 OBART01G06200 OBART11G13130 OBART08G17100 OBART07G26630 OBART08G16010 OBART11G12660 OBART12G06090 OBART03G41650 OBART02G08130 OBART05G28260 OBART07G05170 OBART03G09610 OBART12G11550 OBART01G05430 OBART03G26530 OBART04G29370 OBART01G33870
OBART05G15670 OBART06G00770 OBART05G08460 OBART07G24790 OBART03G25760 OBART03G08670 OBART08G03770 OBART12G02850 OBART08G20940 OBART03G24090 OBART11G16550 OBART03G19470 OBART10G04940 OBART02G05010 OBART07G24390 OBART06G15320 OBART06G18620 OBART02G03830 OBART12G20060 OBART03G37190 OBART10G07660 OBART07G00760 OBART06G24050 OBART02G18470 OBART06G02050
OBART11G19070 OBART03G25520 OBART08G20810 OBART03G29730 OBART12G03760 OBART01G26440 OBART01G31070 OBART05G10980 OBART03G27210 OBART01G30460 OBART06G15820 OBART02G24580 OBART01G08760 OBART07G19850 OBART02G05800 OBART10G15310 OBART05G23100 OBART07G24050 OBART11G16850 OBART05G05290 OBART08G07810 OBART10G07480 OBART08G15170 OBART02G00960 OBART01G29650
OBART04G17110 OBART10G13490 OBART08G22410 OBART12G01140 OBART10G03680 OBART06G15290 OBART03G24540 OBART03G12550 OBART02G25730 OBART12G13150 OBART06G23790 OBART01G02840 OBART04G23260 OBART03G21350 EPlOBAG00000002787 OBART12G13880 OBART04G05040 OBART02G16920 OBART11G09700 OBART09G11270 OBART10G02450 OBART11G00280 OBART10G17210 OBART04G25460 OBART05G17090
OBART11G03840 OBART02G12910 OBART06G07760 OBART08G22130 OBART08G13690 OBART08G10480 OBART03G13280 OBART12G04130 OBART06G06750 OBART01G19030 OBART01G31340 OBART07G15990 OBART06G10250 OBART07G07820 OBART01G34310 OBART10G18280 OBART04G24680 OBART08G09460 OBART02G07570 OBART01G07510 OBART06G07800 OBART10G14830 OBART06G26560 OBART04G28860 OBART03G22790
OBART01G14190 OBART01G44880 OBART05G26300 OBART03G22780 OBART01G31320 OBART10G18770 OBART07G20700 OBART11G07840 OBART08G04350 OBART01G14120 GCP1 OBART09G01520 OBART03G29260 OBART02G00720 EPlOBAG00000002235 OBART01G04400 OBART03G31640 OBART04G25920 OBART05G05010 OBART04G19040 OBART08G02050 OBART05G11460 OBART01G42090 OBART01G27390 OBART03G25970
OBART02G05870 OBART07G12120 OBART05G22890 OBART06G09770 OBART01G06410 OBART02G24290 OBART03G21560 OBART05G23510 OBART01G01710 OBART07G12550 OBART10G13190 OBART04G20480 OBART01G05510 OBART12G11670 OBART10G02140 OBART12G18260 OBART04G28560 OBART10G14590 OBART12G07200 OBART12G18460 OBART07G11500 OBART03G41590
